Sphingomonas hengshuiensis WHSC-8

Carbohydrate-active enzymes of this genome, by CAZy family (locus or protein name [GenBank protein]).
Taxonomy ID: 1609977
Lineage: cellular organisms; Bacteria; Pseudomonadati; Pseudomonadota; Alphaproteobacteria; Sphingomonadales; Sphingomonadaceae; Sphingomonas
Glycoside Hydrolases (GH) in 75 proteins; GlycosylTransferases (GT) in 41 proteins; Polysaccharide Lyases (PL) in 2 proteins; Carbohydrate Esterases (CE) in 9 proteins; Carbohydrate-Binding Modules (CBM) in 11 proteins

GH2
  TS85_12045 [AJP72359.1]
GH2+CBMnc
  TS85_14555 [AJP72733.1]
GH3
  TS85_12400 [AJP72415.1]
  TS85_07370 [AJP71646.1]
  TS85_14050 [AJP72661.1]
  TS85_11250 [AJP72243.1]
  TS85_09955 [AJP72041.1]
  TS85_13105 [AJP74500.1]
  TS85_04160 [AJP71180.1]
  TS85_16930 [AJP73119.1]
  TS85_10335 [AJP74427.1]
GH4
  TS85_08345 [AJP71792.1]
GH5
  TS85_09230 [AJP74397.1]
  TS85_01390 [AJP70767.1]
GH8
  TS85_08125 [AJP71759.1]
GH10
  TS85_11265 [AJP74448.1]
GH13
  TS85_04060 [AJP71169.1]
  TS85_04035 [AJP71165.1]
  TS85_17970 [AJP73274.1]
GH15
  TS85_16605 [AJP74586.1]
GH18+CE4+GT2
  TS85_23625 [AJP74140.1]
GH23
  TS85_07035 [AJP71589.1]
  TS85_18930 [AJP73419.1]
  TS85_19560 [AJP73516.1]
GH24
  TS85_11355 [AJP74452.1]
  TS85_15650 [AJP72916.1]
GH26
  TS85_01360 [AJP70762.1]
GH27+CBM51
  TS85_13070 [AJP72510.1]
GH28
  TS85_02955 [AJP74217.1]
  TS85_14520 [AJP74542.1]
GH29
  TS85_01510 [AJP74184.1]
  TS85_10240 [AJP72084.1]
  TS85_14575 [AJP72735.1]
  TS85_22810 [AJP74021.1]
GH31
  TS85_10255 [AJP72087.1]
  TS85_13045 [AJP72506.1]
  TS85_12040 [AJP72358.1]
GH33
  TS85_22700 [AJP74009.1]
GH35
  TS85_10250 [AJP72086.1]
  TS85_02935 [AJP71001.1]
GH39
  TS85_10260 [AJP74423.1]
GH42
  TS85_22805 [AJP74020.1]
  TS85_10245 [AJP72085.1]
  TS85_22820 [AJP74023.1]
GH43
  TS85_12955 [AJP72496.1]
GH43+CBM91
  TS85_22425 [AJP73968.1]
  TS85_13075 [AJP72511.1]
  TS85_11255 [AJP74447.1]
  TS85_12355 [AJP74479.1]
GH51
  TS85_13055 [AJP72508.1]
GH54
  TS85_12035 (fragment) [AJP74471.1]
GH55
  TS85_18480 [AJP74641.1]
  TS85_18455 [AJP73352.1]
GH67
  TS85_11260 [AJP72244.1]
GH68
  TS85_13025 [AJP74497.1]
GH77
  TS85_04055 [AJP71168.1]
GH84
  TS85_03725 [AJP71124.1]
GH92
  TS85_08310 [AJP74371.1]
  TS85_22585 [AJP73991.1]
GH95
  TS85_14570 [AJP72734.1]
  TS85_13110 [AJP72516.1]
GH102
  TS85_13520 [AJP74512.1]
GH103
  TS85_07215 [AJP71620.1]
GH106
  TS85_22815 [AJP74022.1]
GH125
  TS85_08300 [AJP74370.1]
GH130
  TS85_23615 [AJP74139.1]
  TS85_17975 [AJP73275.1]
  TS85_21245 [AJP73780.1]
GH141
  TS85_14515 [AJP74541.1]
GH144
  TS85_07385 [AJP71648.1]
GH146
  TS85_13050 [AJP72507.1]
GH171
  TS85_08630 [AJP71833.1]
GT1
  TS85_07115 [AJP71604.1]
GT2
  TS85_11745 [AJP74460.1]
  TS85_23735 [AJP74814.1]
  TS85_13745 [AJP72606.1]
  TS85_23680 [AJP74784.1]
  TS85_02145 [AJP70876.1]
  TS85_22000 [AJP74729.1]
  TS85_04230 [AJP71189.1]
  TS85_08140 [AJP74365.1]
  TS85_03365 [AJP71066.1]
  TS85_16640 [AJP73075.1]
GT2+GT4
  TS85_00330 [AJP70605.1]
  TS85_00300 [AJP70602.1]
GT4
  TS85_09195 [AJP71923.1]
  TS85_22020 [AJP74730.1]
  TS85_17965 [AJP73273.1]
  TS85_02780 [AJP70980.1]
  TS85_15965 [AJP74569.1]
  TS85_16800 [AJP74593.1]
  TS85_15190 [AJP72835.1]
  TS85_16785 [AJP73095.1]
  TS85_21240 [AJP73779.1]
  TS85_15215 [AJP72839.1]
  TS85_12870 [AJP72484.1]
GT4+GT4
  TS85_13755 [AJP72608.1]
GT20
  TS85_16610 [AJP73070.1]
GT28
  TS85_10035 [AJP72054.1]
GT39
  TS85_03370 [AJP71067.1]
GT41
  TS85_13730 (fragment) [AJP72604.1]
GT51
  TS85_19975 [AJP73586.1]
  TS85_09570 [AJP74410.1]
  TS85_17885 [AJP73260.1]
  TS85_19300 [AJP74659.1]
  TS85_16095 [AJP72988.1]
GT119
  TS85_05835 [AJP71393.1]
  TS85_10040 [AJP72055.1]
GT121
  TS85_02775 [AJP70979.1]
GT122
  TS85_15170 [AJP72831.1]
PL1
  TS85_17580 [AJP74609.1]
PL10
  TS85_12350 [AJP74478.1]
CE2
  TS85_22595 [AJP73993.1]
CE4
  TS85_03610 [AJP71104.1]
  TS85_14795 [AJP72773.1]
CE9
  TS85_12565 [AJP72437.1]
  TS85_03720 [AJP74236.1]
CE15
  TS85_14560 [AJP74544.1]
  TS85_02015 [AJP74193.1]
CE20
  TS85_01370 [AJP70764.1]
CBM8
  TS85_01365 [AJP70763.1]
CBM48+GH13
  TS85_04050 [AJP71167.1]
  TS85_04045 [AJP71166.1]
CBM50+CBM50
  TS85_09755 [AJP72006.1]
CBMnc+GH13
  TS85_04040 [AJP74241.1]